Pathway: Aminobenzoate degradation - Sinorhizobium terangae
KEGG pathway steg00627
Organism: Sinorhizobium terangae (Prokaryotes > Bacteria > Alphaproteobacteria > Sinorhizobium)
The steps and any description are KEGG's general ones. This genome's genes are matched to them by orthology.
Class: Metabolism > Xenobiotics biodegradation and metabolism

Reactions:
Benzoyl phosphate => Benzoate. Benzoyl phosphate + H2O <=> Benzoate + Orthophosphate (R01421, EC 3.6.1.7). Catalysed by acylphosphatase: QA637_27645.
4-Hydroxyphenylglyoxylate => 4-Hydroxybenzaldehyde. 4-Hydroxyphenylglyoxylate <=> 4-Hydroxybenzaldehyde + CO2 (R02672, EC 4.1.1.7). Catalysed by benzoylformate decarboxylase: QA637_24810.
alpha-Oxo-benzeneacetic acid => Benzaldehyde. alpha-Oxo-benzeneacetic acid <=> Benzaldehyde + CO2 (R01764, EC 4.1.1.7). Catalysed by benzoylformate decarboxylase: QA637_24810.
Phenol => 4-Hydroxybenzoate. 4-Hydroxybenzoate <=> Phenol + CO2 (R01238, EC 4.1.1.61). Catalysed by flavin prenyltransferase: QA637_20050.
Nitrobenzene => Catechol. Nitrobenzene + Oxygen + NADH + H+ <=> Catechol + Nitrite + NAD+ (R07706, EC 1.14.12.23). Catalysed by naphthalene 1,2-dioxygenase ferredoxin component: QA637_22930.
Crotonoyl-CoA => (S)-3-Hydroxybutanoyl-CoA. (S)-3-Hydroxybutanoyl-CoA <=> Crotonoyl-CoA + H2O (R03026, EC 4.2.1.17). Catalysed by enoyl-CoA hydratase: QA637_18695.
Benzonitrile => Benzoate. Benzonitrile + 2 H2O <=> Benzoate + Ammonia (R05591, EC 3.5.5.1). Catalysed by nitrilase: QA637_23850.
Benzonitrile => Benzamide. Benzonitrile + H2O <=> Benzamide (R05596, EC 4.2.1.84). Catalysed by nitrile hydratase subunit alpha: nthA (QA637_10545); nitrile hydratase subunit beta: nthB (QA637_10540).
5-Carboxyvanillic acid => Vanillate. 5-Carboxyvanillic acid <=> Vanillate + CO2 (R09278). Catalysed by 5-carboxyvanillate decarboxylase: QA637_22890.
